A KEGG organism pathway
Organism: Streptomyces tabacisoli (Prokaryotes > Bacteria > Actinomycetota > Streptomyces)
The steps and any description are KEGG's general ones. This genome's genes are matched to them by orthology.
Only part of this genome's gene assignments is listed here.

Reactions:
- Cephalosporin C => (7R)-7-(5-Carboxy-5-oxopentanoyl)aminocephalosporinate. Cephalosporin C + H2O + Oxygen <=> (7R)-7-(5-Carboxy-5-oxopentanoyl)aminocephalosporinate + Ammonia + Hydrogen peroxide (R07400, EC 1.4.3.3). Catalysed by D-amino-acid oxidase: ABII15_33045.

Name of this pathway: Penicillin and cephalosporin biosynthesis - Streptomyces tabacisoli
KEGG pathway stac00311
Class: Metabolism > Biosynthesis of other secondary metabolites
